Xylene degradation - Pseudomonas salmasensis
KEGG pathway psam00622
Organism: Pseudomonas salmasensis (Prokaryotes > Bacteria > other Gammaproteobacteria > Pseudomonas)
Genes are placed on KEGG's reference pathway by orthology. The organism may not use every step.
Only part of this genome's gene assignments is listed here.
Class: Metabolism > Xenobiotics biodegradation and metabolism

Reactions
- 2-Hydroxy-5-methyl-cis,cis-muconate <=> 2-Oxo-5-methyl-cis-muconate (R05389, EC 5.3.2.6). Catalysed by 4-oxalocrotonate tautomerase: HU731_006520.
